A KEGG organism pathway
Organism: Ralstonia nicotianae (Prokaryotes > Bacteria > Betaproteobacteria > Ralstonia)
Derived from the reference map by orthology, which does not show that the pathway is active here.

## Reaction sequence 1
(1) Palmitoyl-CoA => trans-Hexadec-2-enoyl-CoA. Palmitoyl-CoA + FAD <=> trans-Hexadec-2-enoyl-CoA + FADH2 (R01279, EC 1.3.8.7, 1.3.99.-). Catalysed by acyl-CoA dehydrogenase: GO999_22540, GO999_06765; acyl-CoA dehydrogenase: GO999_13940.
(2) trans-Hexadec-2-enoyl-CoA <=> (S)-3-Hydroxyhexadecanoyl-CoA. (S)-3-Hydroxyhexadecanoyl-CoA <=> trans-Hexadec-2-enoyl-CoA + H2O (R04738, EC 4.2.1.17). Catalysed by enoyl-CoA hydratase: GO999_02570.
(3) (S)-3-Hydroxyhexadecanoyl-CoA <=> 3-Oxopalmitoyl-CoA. (S)-3-Hydroxyhexadecanoyl-CoA + NAD+ <=> 3-Oxopalmitoyl-CoA + NADH + H+ (R04737, EC 1.1.1.35). Catalysed by 3-hydroxyacyl-CoA dehydrogenase: GO999_14295, GO999_08430.
(4) 3-Oxopalmitoyl-CoA <=> Tetradecanoyl-CoA + Acetyl-CoA. Tetradecanoyl-CoA + Acetyl-CoA <=> CoA + 3-Oxopalmitoyl-CoA (R03991, EC 2.3.1.16). Catalysed by acetyl-CoA acyltransferase: GO999_14290.
(5) Tetradecanoyl-CoA => trans-Tetradec-2-enoyl-CoA. Tetradecanoyl-CoA + FAD <=> trans-Tetradec-2-enoyl-CoA + FADH2 (R03990, EC 1.3.8.7, 1.3.99.-). Catalysed by acyl-CoA dehydrogenase: GO999_22540, GO999_06765; acyl-CoA dehydrogenase: GO999_13940.
(6) trans-Tetradec-2-enoyl-CoA <=> (S)-3-Hydroxytetradecanoyl-CoA. (S)-3-Hydroxytetradecanoyl-CoA <=> trans-Tetradec-2-enoyl-CoA + H2O (R04740, EC 4.2.1.17). Catalysed by enoyl-CoA hydratase: GO999_02570.
(7) (S)-3-Hydroxytetradecanoyl-CoA <=> 3-Oxotetradecanoyl-CoA. (S)-3-Hydroxytetradecanoyl-CoA + NAD+ <=> 3-Oxotetradecanoyl-CoA + NADH (R04739, EC 1.1.1.35). Catalysed by 3-hydroxyacyl-CoA dehydrogenase: GO999_14295, GO999_08430.
(8) 3-Oxotetradecanoyl-CoA <=> Lauroyl-CoA + Acetyl-CoA. Lauroyl-CoA + Acetyl-CoA <=> CoA + 3-Oxotetradecanoyl-CoA (R03858, EC 2.3.1.16). Catalysed by acetyl-CoA acyltransferase: GO999_14290.
(9) Lauroyl-CoA => 2-trans-Dodecenoyl-CoA. Lauroyl-CoA + FAD <=> 2-trans-Dodecenoyl-CoA + FADH2 (R03857, EC 1.3.8.7, 1.3.99.-). Catalysed by acyl-CoA dehydrogenase: GO999_22540, GO999_06765; acyl-CoA dehydrogenase: GO999_13940.
(10) 2-trans-Dodecenoyl-CoA <=> (S)-3-Hydroxydodecanoyl-CoA. (S)-3-Hydroxydodecanoyl-CoA <=> 2-trans-Dodecenoyl-CoA + H2O (R04170, EC 4.2.1.17). Catalysed by enoyl-CoA hydratase: GO999_02570.
(11) (S)-3-Hydroxydodecanoyl-CoA <=> 3-Oxododecanoyl-CoA. (S)-3-Hydroxydodecanoyl-CoA + NAD+ <=> 3-Oxododecanoyl-CoA + NADH + H+ (R04741, EC 1.1.1.35). Catalysed by 3-hydroxyacyl-CoA dehydrogenase: GO999_14295, GO999_08430.
(12) 3-Oxododecanoyl-CoA <=> Decanoyl-CoA + Acetyl-CoA. Decanoyl-CoA + Acetyl-CoA <=> CoA + 3-Oxododecanoyl-CoA (R04742, EC 2.3.1.16). Catalysed by acetyl-CoA acyltransferase: GO999_14290.
(13) Decanoyl-CoA => trans-Dec-2-enoyl-CoA. Decanoyl-CoA + FAD <=> trans-Dec-2-enoyl-CoA + FADH2 (R04754, EC 1.3.8.7, 1.3.99.-). Catalysed by acyl-CoA dehydrogenase: GO999_22540, GO999_06765; acyl-CoA dehydrogenase: GO999_13940.
(14) trans-Dec-2-enoyl-CoA <=> (S)-Hydroxydecanoyl-CoA. (S)-Hydroxydecanoyl-CoA <=> trans-Dec-2-enoyl-CoA + H2O (R04744, EC 4.2.1.17). Catalysed by enoyl-CoA hydratase: GO999_02570.
(15) (S)-Hydroxydecanoyl-CoA <=> 3-Oxodecanoyl-CoA. (S)-Hydroxydecanoyl-CoA + NAD+ <=> 3-Oxodecanoyl-CoA + NADH + H+ (R04743, EC 1.1.1.35). Catalysed by 3-hydroxyacyl-CoA dehydrogenase: GO999_14295, GO999_08430.
(16) 3-Oxodecanoyl-CoA <=> Octanoyl-CoA + Acetyl-CoA. Octanoyl-CoA + Acetyl-CoA <=> CoA + 3-Oxodecanoyl-CoA (R03778, EC 2.3.1.16). Catalysed by acetyl-CoA acyltransferase: GO999_14290.
(17) Octanoyl-CoA => trans-Oct-2-enoyl-CoA. Octanoyl-CoA + FAD <=> trans-Oct-2-enoyl-CoA + FADH2 (R03777, EC 1.3.8.7, 1.3.99.-). Catalysed by acyl-CoA dehydrogenase: GO999_22540, GO999_06765; acyl-CoA dehydrogenase: GO999_13940.
(18) trans-Oct-2-enoyl-CoA <=> (S)-3-Hydroxyoctanoyl-CoA. (S)-3-Hydroxyoctanoyl-CoA <=> trans-Oct-2-enoyl-CoA + H2O (R04746, EC 4.2.1.17). Catalysed by enoyl-CoA hydratase: GO999_02570.
(19) (S)-3-Hydroxyoctanoyl-CoA <=> 3-Oxooctanoyl-CoA. (S)-3-Hydroxyoctanoyl-CoA + NAD+ <=> 3-Oxooctanoyl-CoA + NADH + H+ (R04745, EC 1.1.1.35). Catalysed by 3-hydroxyacyl-CoA dehydrogenase: GO999_14295, GO999_08430.
(20) 3-Oxooctanoyl-CoA <=> Hexanoyl-CoA + Acetyl-CoA. Hexanoyl-CoA + Acetyl-CoA <=> CoA + 3-Oxooctanoyl-CoA (R04747, EC 2.3.1.16). Catalysed by acetyl-CoA acyltransferase: GO999_14290.
(21) Hexanoyl-CoA => trans-Hex-2-enoyl-CoA. Hexanoyl-CoA + FAD <=> trans-Hex-2-enoyl-CoA + FADH2 (R04751, EC 1.3.8.1, 1.3.8.7, 1.3.99.-). Catalysed by butyryl-CoA dehydrogenase: GO999_15395; acyl-CoA dehydrogenase: GO999_22540, GO999_06765; acyl-CoA dehydrogenase: GO999_13940.
(22) trans-Hex-2-enoyl-CoA <=> (S)-Hydroxyhexanoyl-CoA. (S)-Hydroxyhexanoyl-CoA <=> trans-Hex-2-enoyl-CoA + H2O (R04749, EC 4.2.1.17). Catalysed by enoyl-CoA hydratase: GO999_02570.
(23) (S)-Hydroxyhexanoyl-CoA <=> 3-Oxohexanoyl-CoA. (S)-Hydroxyhexanoyl-CoA + NAD+ <=> 3-Oxohexanoyl-CoA + NADH + H+ (R04748, EC 1.1.1.35). Catalysed by 3-hydroxyacyl-CoA dehydrogenase: GO999_14295, GO999_08430.
(24) 3-Oxohexanoyl-CoA <=> Butanoyl-CoA + Acetyl-CoA. Acetyl-CoA + Butanoyl-CoA <=> CoA + 3-Oxohexanoyl-CoA (R01177, EC 2.3.1.16, 2.3.1.9). Catalysed by acetyl-CoA C-acetyltransferase: GO999_15385, GO999_07940, GO999_08050, GO999_08440; acetyl-CoA acyltransferase: GO999_14290.
(25) Butanoyl-CoA => Crotonoyl-CoA. Butanoyl-CoA + FAD <=> FADH2 + Crotonoyl-CoA (R01175, EC 1.3.8.1, 1.3.8.7, 1.3.99.-). Catalysed by butyryl-CoA dehydrogenase: GO999_15395; acyl-CoA dehydrogenase: GO999_22540, GO999_06765; acyl-CoA dehydrogenase: GO999_13940.
(26) Crotonoyl-CoA <=> (S)-3-Hydroxybutanoyl-CoA. (S)-3-Hydroxybutanoyl-CoA <=> Crotonoyl-CoA + H2O (R03026, EC 4.2.1.17). Catalysed by enoyl-CoA hydratase: GO999_02570.
(27) (S)-3-Hydroxybutanoyl-CoA <=> Acetoacetyl-CoA. (S)-3-Hydroxybutanoyl-CoA + NAD+ <=> Acetoacetyl-CoA + NADH + H+ (R01975, EC 1.1.1.35). Catalysed by 3-hydroxyacyl-CoA dehydrogenase: GO999_14295, GO999_08430.
(28) Acetoacetyl-CoA <=> Acetyl-CoA. 2 Acetyl-CoA <=> CoA + Acetoacetyl-CoA (R00238, EC 2.3.1.16, 2.3.1.9). Catalysed by acetyl-CoA C-acetyltransferase: GO999_15385, GO999_07940, GO999_08050, GO999_08440; acetyl-CoA acyltransferase: GO999_14290.

## Further reactions
- Hexadecanoic acid <=> Palmitoyl-CoA. ATP + Hexadecanoic acid + CoA <=> AMP + Palmitoyl-CoA + Diphosphate (R01280, EC 6.2.1.3). Catalysed by long-chain-fatty-acid---CoA ligase: GO999_22370, GO999_13955, GO999_16385, GO999_02665.
- Glutaryl-CoA => Crotonoyl-CoA. Glutaryl-CoA + FAD <=> FADH2 + Crotonoyl-CoA + CO2 (R02487, EC 1.3.8.6). Catalysed by glutaryl-CoA dehydrogenase: GO999_12785.
- Primary alcohol <=> Aldehyde. Primary alcohol + NAD+ <=> Aldehyde + NADH + H+ (R00623, EC 1.1.1.1). Catalysed by S-(hydroxymethyl)glutathione dehydrogenase / alcohol dehydrogenase: GO999_13605; alcohol dehydrogenase, propanol-preferring: adhP (GO999_01240), GO999_07305.
- Aldehyde <=> Fatty acid. Aldehyde + NAD+ + H2O <=> Fatty acid + NADH + H+ (R00631, EC 1.2.1.3). Catalysed by aldehyde dehydrogenase (NAD+): GO999_05170, GO999_09055.

This pathway is Fatty acid degradation - Ralstonia nicotianae.
KEGG pathway rnc00071
Class: Metabolism > Lipid metabolism

## Modules complete in this genome
- beta-Oxidation, acyl-CoA synthesis (M00086)
- beta-Oxidation (M00087)
